A KEGG organism pathway
Organism: Anabaena sp. WA102 (Prokaryotes > Bacteria > Cyanobacteriota > Anabaena)
Derived from the reference map by orthology, which does not show that the pathway is active here.

## Reaction sequence 1
1. D-Glucose 1-phosphate => dTDP-glucose. dTTP + D-Glucose 1-phosphate <=> Diphosphate + dTDP-glucose (R02328, EC 2.7.7.24). Catalysed by glucose-1-phosphate thymidylyltransferase: AA650_13110.
2. dTDP-glucose => dTDP-4-oxo-6-deoxy-D-glucose. dTDP-glucose <=> dTDP-4-oxo-6-deoxy-D-glucose + H2O (R06513, EC 4.2.1.46). Catalysed by dTDP-glucose 4,6-dehydratase: AA650_12560.
3. dTDP-4-oxo-6-deoxy-D-glucose <=> dTDP-4-dehydro-beta-L-rhamnose (R06514, EC 5.1.3.13). Catalysed by dTDP-4-dehydrorhamnose 3,5-epimerase: AA650_13100, AA650_23905.
4. dTDP-4-dehydro-beta-L-rhamnose => dTDP-L-rhamnose. dTDP-L-rhamnose + NADP+ <=> dTDP-4-dehydro-beta-L-rhamnose + NADPH + H+ (R02777, EC 1.1.1.133). Catalysed by dTDP-4-dehydrorhamnose reductase: AA650_13105.

## Further reactions
- 1D-myo-Inositol 3-phosphate => myo-Inositol. 1D-myo-Inositol 3-phosphate + H2O <=> myo-Inositol + Orthophosphate (R01187, EC 3.1.3.25). Catalysed by myo-inositol-1(or 4)-monophosphatase: AA650_01690, AA650_03870.
- D-Glucose => D-Glucose 6-phosphate. ATP + D-Glucose <=> ADP + D-Glucose 6-phosphate (R00299, EC 2.7.1.2). Catalysed by glucokinase: AA650_14115; glucokinase: AA650_13550, AA650_22495.

## Compounds on the reference map, across all species
D-Glucose; D-Glucose 6-phosphate; D-Glucose 1-phosphate; myo-Inositol; Streptomycin; dTDP-4-dehydro-beta-L-rhamnose; 2,4,6/3,5-Pentahydroxycyclohexanone; dTDP-glucose; Streptidine 6-phosphate; Streptomycin 6-phosphate; 1-Amino-1-deoxy-scyllo-inositol; Dihydrostreptomycin 6-phosphate; 1-Amino-1-deoxy-scyllo-inositol 4-phosphate; 1-Guanidino-1-deoxy-scyllo-inositol 4-phosphate; 1D-1-Guanidino-3-amino-1,3-dideoxy-scyllo-inositol; dTDP-L-rhamnose; dTDP-L-dihydrostreptose; 1D-myo-Inositol 3-phosphate; 1-Guanidino-1-deoxy-scyllo-inositol; 1D-1-Guanidino-1-deoxy-3-dehydro-scyllo-inositol; O-(1->4)-alpha-L-Dihydrostreptosyl-streptidine 6-phosphate; NDP-N-methyl-L-glucosamine; N1-Amidinostreptamine 6-phosphate; dTDP-4-oxo-6-deoxy-D-glucose

The pathway described above: Streptomycin biosynthesis - Anabaena sp. WA102
KEGG pathway awa00521
Class: Metabolism > Biosynthesis of other secondary metabolites

Streptomycin is an aminocyclitol-aminoglycoside antibiotic produced by Streptomyces griseus. Streptomycin consists of aminocyclitol (streptidine), 6-deoxyhexose (streptose), and N-methyl-L-glucosamine moieties, which are formed by independent biosynthetic pathways. All of the moieties are derived from D-glucose. The streptidine moiety is synthesized via myo-inositol, which is then oxidized at C-1 and transaminated to give scyllo-inosamine. After phosphorylation, the compound is transamidinated by arginine. The same procedure is repeated at the C-3 position. The streptose moiety is made from D-glucose via a dTDP-glucose pathway. The exact biosynthetic route for the N-methyl-L-glucosamine moiety is unknown, though the biosynthetic gene cluster have been proposed.

## Modules complete in this genome
- dTDP-L-Rha biosynthesis, Glc-1P => dTDP-L-Rha (M00793)

## Drugs
- Streptomycin (INN)

## Related pathways
- Polyketide sugar unit biosynthesis
